A KEGG organism pathway
Organism: Gloeobacter kilaueensis (Prokaryotes > Bacteria > Cyanobacteriota > Gloeobacter)
The steps and any description are KEGG's general ones. This genome's genes are matched to them by orthology.

Reactions:
UDP-N-acetyl-alpha-D-glucosamine => UDP-N-acetyl-3-(1-carboxyvinyl)-D-glucosamine. Phosphoenolpyruvate + UDP-N-acetyl-alpha-D-glucosamine <=> UDP-N-acetyl-3-(1-carboxyvinyl)-D-glucosamine + Orthophosphate (R00660, EC 2.5.1.7). Catalysed by UDP-N-acetylglucosamine 1-carboxyvinyltransferase: murA (GKIL_2522).
UDP-N-acetyl-3-(1-carboxyvinyl)-D-glucosamine => UDP-N-acetylmuramate. UDP-N-acetylmuramate + NAD+ <=> UDP-N-acetyl-3-(1-carboxyvinyl)-D-glucosamine + NADH + H+ (R03191, EC 1.3.1.98). Catalysed by UDP-N-acetylmuramate dehydrogenase: murB (GKIL_0283), murB (GKIL_2493).
UDP-N-acetylmuramate => UDP-N-acetylmuramoyl-L-alanine. ATP + UDP-N-acetylmuramate + L-Alanine <=> ADP + Orthophosphate + UDP-N-acetylmuramoyl-L-alanine (R03193, EC 6.3.2.8). Catalysed by UDP-N-acetylmuramate--alanine ligase: murC (GKIL_2494).
UDP-N-acetylmuramoyl-L-alanine => UDP-N-acetylmuramoyl-L-alanyl-D-glutamate. ATP + UDP-N-acetylmuramoyl-L-alanine + D-Glutamate <=> ADP + Orthophosphate + UDP-N-acetylmuramoyl-L-alanyl-D-glutamate (R02783, EC 6.3.2.9). Catalysed by UDP-N-acetylmuramoylalanine--D-glutamate ligase: murD (GKIL_1873).
UDP-N-acetylmuramoyl-L-alanyl-gamma-D-glutamyl-L-lysine + D-Alanyl-D-alanine => UDPMurNAc(oyl-L-Ala-D-gamma-Glu-L-Lys-D-Ala-D-Ala). ATP + UDP-N-acetylmuramoyl-L-alanyl-gamma-D-glutamyl-L-lysine + D-Alanyl-D-alanine <=> ADP + Orthophosphate + UDPMurNAc(oyl-L-Ala-D-gamma-Glu-L-Lys-D-Ala-D-Ala) (R04573, EC 6.3.2.10). Catalysed by UDP-N-acetylmuramoyl-tripeptide--D-alanyl-D-alanine ligase: murF (GKIL_2706).
UDPMurNAc(oyl-L-Ala-D-gamma-Glu-L-Lys-D-Ala-D-Ala) + di-trans,poly-cis-Undecaprenyl phosphate => MurAc(oyl-L-Ala-D-gamma-Glu-L-Lys-D-Ala-D-Ala)-diphospho-undecaprenol. UDPMurNAc(oyl-L-Ala-D-gamma-Glu-L-Lys-D-Ala-D-Ala) + di-trans,poly-cis-Undecaprenyl phosphate <=> UMP + MurAc(oyl-L-Ala-D-gamma-Glu-L-Lys-D-Ala-D-Ala)-diphospho-undecaprenol (R05629, EC 2.7.8.13). Catalysed by phospho-N-acetylmuramoyl-pentapeptide-transferase: mraY (GKIL_2837).
MurAc(oyl-L-Ala-D-gamma-Glu-L-Lys-D-Ala-D-Ala)-diphospho-undecaprenol => Undecaprenyl-diphospho-N-acetylmuramoyl-(N-acetylglucosamine)-L-alanyl-gamma-D-glutamyl-L-lysyl-D-alanyl-D-alanine. MurAc(oyl-L-Ala-D-gamma-Glu-L-Lys-D-Ala-D-Ala)-diphospho-undecaprenol + UDP-N-acetyl-alpha-D-glucosamine <=> Undecaprenyl-diphospho-N-acetylmuramoyl-(N-acetylglucosamine)-L-alanyl-gamma-D-glutamyl-L-lysyl-D-alanyl-D-alanine + UDP (R05662, EC 2.4.1.227). Catalysed by UDP-N-acetylglucosamine--N-acetylmuramyl-(pentapeptide) pyrophosphoryl-undecaprenol N-acetylglucosamine transferase: murG (GKIL_1972).
UDP-N-acetylmuramoyl-L-alanyl-D-glutamate => UDP-N-acetylmuramoyl-L-alanyl-gamma-D-glutamyl-meso-2,6-diaminopimelate. ATP + UDP-N-acetylmuramoyl-L-alanyl-D-glutamate + meso-2,6-Diaminoheptanedioate <=> ADP + Orthophosphate + UDP-N-acetylmuramoyl-L-alanyl-gamma-D-glutamyl-meso-2,6-diaminopimelate (R02788, EC 6.3.2.13). Catalysed by UDP-N-acetylmuramoyl-L-alanyl-D-glutamate--2,6-diaminopimelate ligase: murE (GKIL_1418).
UDP-N-acetylmuramoyl-L-alanyl-gamma-D-glutamyl-meso-2,6-diaminopimelate + D-Alanyl-D-alanine => UDP-N-acetylmuramoyl-L-alanyl-D-glutamyl-6-carboxy-L-lysyl-D-alanyl-D-alanine. ATP + UDP-N-acetylmuramoyl-L-alanyl-gamma-D-glutamyl-meso-2,6-diaminopimelate + D-Alanyl-D-alanine <=> ADP + Orthophosphate + UDP-N-acetylmuramoyl-L-alanyl-D-glutamyl-6-carboxy-L-lysyl-D-alanyl-D-alanine (R04617, EC 6.3.2.10). Catalysed by UDP-N-acetylmuramoyl-tripeptide--D-alanyl-D-alanine ligase: murF.
UDP-N-acetylmuramoyl-L-alanyl-D-glutamyl-6-carboxy-L-lysyl-D-alanyl-D-alanine + di-trans,poly-cis-Undecaprenyl phosphate => Undecaprenyl-diphospho-N-acetylmuramoyl-L-alanyl-D-glutamyl-meso-2,6-diaminopimeloyl-D-alanyl-D-alanine. UDP-N-acetylmuramoyl-L-alanyl-D-glutamyl-6-carboxy-L-lysyl-D-alanyl-D-alanine + di-trans,poly-cis-Undecaprenyl phosphate <=> UMP + Undecaprenyl-diphospho-N-acetylmuramoyl-L-alanyl-D-glutamyl-meso-2,6-diaminopimeloyl-D-alanyl-D-alanine (R05630, EC 2.7.8.13). Catalysed by phospho-N-acetylmuramoyl-pentapeptide-transferase: mraY.
Undecaprenyl-diphospho-N-acetylmuramoyl-L-alanyl-D-glutamyl-meso-2,6-diaminopimeloyl-D-alanyl-D-alanine => Undecaprenyl-diphospho-N-acetylmuramoyl-(N-acetylglucosamine)-L-alanyl-D-glutamyl-meso-2,6-diaminopimeloyl-D-alanyl-D-alanine. Undecaprenyl-diphospho-N-acetylmuramoyl-L-alanyl-D-glutamyl-meso-2,6-diaminopimeloyl-D-alanyl-D-alanine + UDP-N-acetyl-alpha-D-glucosamine <=> Undecaprenyl-diphospho-N-acetylmuramoyl-(N-acetylglucosamine)-L-alanyl-D-glutamyl-meso-2,6-diaminopimeloyl-D-alanyl-D-alanine + UDP (R05032, EC 2.4.1.227). Catalysed by UDP-N-acetylglucosamine--N-acetylmuramyl-(pentapeptide) pyrophosphoryl-undecaprenol N-acetylglucosamine transferase: murG.
UDP-N-acetyl-3-(1-carboxyvinyl)-D-glucosamine => UDP-N-acetylmuramate. UDP-N-acetylmuramate + NADP+ <=> UDP-N-acetyl-3-(1-carboxyvinyl)-D-glucosamine + NADPH + H+ (R03192, EC 1.3.1.98). Catalysed by UDP-N-acetylmuramate dehydrogenase: murB.
D-Alanine <=> D-Alanyl-D-alanine. ATP + 2 D-Alanine <=> ADP + Orthophosphate + D-Alanyl-D-alanine (R01150, EC 6.3.2.4). Catalysed by D-alanine-D-alanine ligase: ddl (GKIL_0690).
trans,trans-Farnesyl diphosphate => di-trans,poly-cis-Undecaprenyl diphosphate. trans,trans-Farnesyl diphosphate + 8 Isopentenyl diphosphate <=> di-trans,poly-cis-Undecaprenyl diphosphate + 8 Diphosphate (R06447, EC 2.5.1.31). Catalysed by undecaprenyl diphosphate synthase: uppS (GKIL_3599).
di-trans,poly-cis-Undecaprenyl diphosphate => di-trans,poly-cis-Undecaprenyl phosphate. di-trans,poly-cis-Undecaprenyl diphosphate + H2O <=> di-trans,poly-cis-Undecaprenyl phosphate + Orthophosphate (R05627, EC 3.6.1.27). Catalysed by undecaprenyl-diphosphatase: bacA (GKIL_3295).

Other genes on the map:
mrcB (GKIL_3132): penicillin-binding protein, 1A family [K05366; EC 2.4.99.28, 3.4.16.4]
mrcB (GKIL_2262): penicillin-binding protein, 1A family [K05366; EC 2.4.99.28, 3.4.16.4]
mrdA (GKIL_2139): penicillin-binding protein 2 [K05515; EC 3.4.16.4]
ftsI (GKIL_3141): peptidoglycan glycosyltransferase [K03587; EC 3.4.16.4]
GKIL_4422: D-alanyl-D-alanine carboxypeptidase [K07260; EC 3.4.17.14]

The pathway described above: Peptidoglycan biosynthesis - Gloeobacter kilaueensis
KEGG pathway glj00550
Class: Metabolism > Glycan biosynthesis and metabolism
